EMBL GEMs Mesonia mobilis DSM 19841: Riboflavin metabolism
Organism: Mesonia mobilis DSM 19841
3 reactions and 3 genes.
The model file names no subsystems; reactions are grouped by the subsystem or pathway that their identifiers have in BiGG, VMH, KEGG or MetaCyc, so a group may be only a fragment of its pathway.

1. ACP1 FMN, EC 3.1.3.2
   FMN + H2O → Phosphate + Riboflavin  (cytosol)
   Genes: surE

2. GTP cyclohydrolase II
   GTP + 3 H2O → Formate + 2 H+ + Diphosphate + 2 5 Diamino 6 hydroxy 4 5 phosphoribosylamino pyrimidine  (cytosol)
   Genes: ribB

3. Diaminohydroxyphosphoribosylaminopyrimidine deaminase
   H+ + H2O + 2 5 Diamino 6 hydroxy 4 5 phosphoribosylamino pyrimidine → 5-Amino-6-(5'-phosphoribosylamino)uracil + Ammonium  (cytosol)
   Genes: ribD